Photosynthesis > photophosphorylation > photosystem II > assembly
Coffea canephora, MapMan bin assignment (PLAZA 5.0)

Identifier: 1.1.1.3
Parent bin: Photosynthesis > photophosphorylation > photosystem II
Child terms with annotated genes: Photosynthesis > photophosphorylation > photosystem II > assembly > assembly factor (LPA1) (1); Photosynthesis > photophosphorylation > photosystem II > assembly > assembly factor (Psb29) (1); Photosynthesis > photophosphorylation > photosystem II > assembly > assembly factor (Psb32) (1); Photosynthesis > photophosphorylation > photosystem II > assembly > stabilizing factor (Psb33) (1); Photosynthesis > photophosphorylation > photosystem II > assembly > assembly factor (PAM68) (2); Photosynthesis > photophosphorylation > photosystem II > assembly > assembly factor (RBD1) (1); Photosynthesis > photophosphorylation > photosystem II > assembly > chaperone-like assembly factor (SCO2/CYO1) (1); Photosynthesis > photophosphorylation > photosystem II > assembly > assembly factor (TerC) (1); Photosynthesis > photophosphorylation > photosystem II > assembly > assembly factor (LTO1) (1); Photosynthesis > photophosphorylation > photosystem II > assembly > psbA-translation activator (HCF173) (1); Photosynthesis > photophosphorylation > photosystem II > assembly > assembly factor (LPA2) (1); Photosynthesis > photophosphorylation > photosystem II > assembly > psbJ/psbN-translation activator (LPE1) (1); Photosynthesis > photophosphorylation > photosystem II > assembly > thioredoxin (TRX-M) (2); Photosynthesis > photophosphorylation > photosystem II > assembly > LHCII-stabilizing factor  (SEP3) (1); Photosynthesis > photophosphorylation > photosystem II > assembly > membrane fusion protein (VIPP) (1); Photosynthesis > photophosphorylation > photosystem II > assembly > thylakoid biogenesis factor (CPSFL1) (1); Photosynthesis > photophosphorylation > photosystem II > assembly > protein-folding catalyst (FKBP20-2) (1); Photosynthesis > photophosphorylation > photosystem II > assembly > assembly factor (LPA3) (1); Photosynthesis > photophosphorylation > photosystem II > assembly > assembly factor (HCF106) (1); Photosynthesis > photophosphorylation > photosystem II > assembly > assembly factor (HCF136) (1); Photosynthesis > photophosphorylation > photosystem II > assembly > assembly factor (HCF243) (2); Photosynthesis > photophosphorylation > photosystem II > assembly > HCF244-OHP assembly factor complex (4); Photosynthesis > photophosphorylation > photosystem II > assembly > regulatory protein (Psb27) (1); Photosynthesis > photophosphorylation > photosystem II > assembly > regulatory protein (Psb28) (1)

Photosynthesis > photophosphorylation > photosystem II > assembly > assembly factor (LPA1) (1):
- Cc01_g20630

Photosynthesis > photophosphorylation > photosystem II > assembly > assembly factor (Psb29) (1):
- Cc05_g06070

Photosynthesis > photophosphorylation > photosystem II > assembly > assembly factor (Psb32) (1):
- Cc02_g32670

Photosynthesis > photophosphorylation > photosystem II > assembly > stabilizing factor (Psb33) (1):
- Cc10_g09110

Photosynthesis > photophosphorylation > photosystem II > assembly > assembly factor (PAM68) (2):
- Cc02_g02310
- Cc08_g05240

Photosynthesis > photophosphorylation > photosystem II > assembly > assembly factor (RBD1) (1):
- Cc02_g31420

Photosynthesis > photophosphorylation > photosystem II > assembly > chaperone-like assembly factor (SCO2/CYO1) (1):
Cc02_g18740

Photosynthesis > photophosphorylation > photosystem II > assembly > assembly factor (TerC) (1):
Cc06_g03360

Photosynthesis > photophosphorylation > photosystem II > assembly > assembly factor (LTO1) (1):
- Cc07_g11440

Photosynthesis > photophosphorylation > photosystem II > assembly > psbA-translation activator (HCF173) (1):
- Cc11_g00030

Photosynthesis > photophosphorylation > photosystem II > assembly > assembly factor (LPA2) (1):
- Cc02_g04040

Photosynthesis > photophosphorylation > photosystem II > assembly > psbJ/psbN-translation activator (LPE1) (1):
Cc07_g00220

Photosynthesis > photophosphorylation > photosystem II > assembly > thioredoxin (TRX-M) (2):
- Cc02_g18890
- Cc05_g12140

Photosynthesis > photophosphorylation > photosystem II > assembly > LHCII-stabilizing factor  (SEP3) (1):
- Cc08_g11360

Photosynthesis > photophosphorylation > photosystem II > assembly > membrane fusion protein (VIPP) (1):
Cc09_g03870

Photosynthesis > photophosphorylation > photosystem II > assembly > thylakoid biogenesis factor (CPSFL1) (1):
Cc04_g12360

Photosynthesis > photophosphorylation > photosystem II > assembly > protein-folding catalyst (FKBP20-2) (1):
- Cc02_g24950

Photosynthesis > photophosphorylation > photosystem II > assembly > assembly factor (LPA3) (1):
- Cc04_g05150

Photosynthesis > photophosphorylation > photosystem II > assembly > assembly factor (HCF106) (1):
Cc02_g02590

Photosynthesis > photophosphorylation > photosystem II > assembly > assembly factor (HCF136) (1):
Cc11_g02280

Photosynthesis > photophosphorylation > photosystem II > assembly > assembly factor (HCF243) (2):
Cc05_g11580, Cc04_g12070

Photosynthesis > photophosphorylation > photosystem II > assembly > HCF244-OHP assembly factor complex (4):
Cc09_g10590, Cc10_g15180, Cc06_g02340, Cc09_g10600

Photosynthesis > photophosphorylation > photosystem II > assembly > regulatory protein (Psb27) (1):
Cc05_g06750

Photosynthesis > photophosphorylation > photosystem II > assembly > regulatory protein (Psb28) (1):
Cc01_g17770
